Pathway: Nucleotide excision repair - Candidatus Desulforudis audaxviator
KEGG pathway dau03420
Organism: Candidatus Desulforudis audaxviator (Prokaryotes > Bacteria > Clostridia > Desulforudis)
Projected from a reference pathway through KEGG orthologs, so not all of it need apply to this organism.
Class: Genetic Information Processing > Replication and repair

Genes
  Daud_0072: transcription-repair coupling factor [K03723; EC 5.6.2.4]
  Daud_0294: excinuclease ABC, A subunit [K03701]
  Daud_0293: excinuclease ABC, B subunit [K03702]
  Daud_0295: excinuclease ABC, C subunit [K03703]
  Daud_1619: ATP-dependent DNA helicase PcrA [K03657; EC 5.6.2.4]
  Daud_1403: DNA polymerase I [K02335; EC 2.7.7.7]
  Daud_1617: DNA ligase, NAD-dependent [K01972; EC 6.5.1.2]
